Folate biosynthesis in Aeropyrum pernix K1

Genome GCF_000011125.1 (Crenarchaeota); 2 of 9 orthologous groups present.

- FolE2, GTP cyclohydrolase II (COG1469; EC 3.5.4.16): APE_RS07750 (WP_010866927.1, 283 aa)
  GTP + H2O = 7,8-dihydroneopterin 3'-triphosphate + formate + H(+)
- FolP, Dihydropteroate synthase (COG0294; EC 2.5.1.15): APE_RS02910 (WP_010865986.1, 408 aa), APE_RS08155 (WP_010867006.1, 515 aa)
  (7,8-dihydropterin-6-yl)methyl diphosphate + 4-aminobenzoate = 7,8-dihydropteroate + diphosphate
Not found in this genome: FolE (COG0302), NIF3 (COG0327), PhoA (COG1785), FolB (COG1539), FolK (COG0801), FolC (COG0285), FolA (COG0262)
